7,8-dihydroneopterin triphosphate biosynthesis in Actinomadura montaniterrae

Class: Cofactor biosynthesis. Proteins placed by automatic annotation (unreviewed entries).

Sub-pathway: 7,8-dihydroneopterin triphosphate from GTP
Step 1 of 1: GTP cyclohydrolase I (EC 3.5.4.16). Genes: folE (F9B16_07800, A0A6L3W3M5), folE2 (F9B16_12860, A0A6L3W4K8)
  GTP + H2O = 7,8-dihydroneopterin 3'-triphosphate + formate + H(+) [RHEA:17473]
